Pathway: axitinib pharmacodynamics pathway
Species: Mus musculus
Database: Rat Genome Database Pathway Ontology annotations
Description: The pathway of axitinib-target interaction and of the biochemical or physiological responses to drug. Axitinib is a receptor tyrosine kinase inhibitor used in the treatment of renal cell carcinoma as well as other tumors. Axitinib is a selective second generation inhibitor of vascular endothelial growth factor receptors 1, 2 and 3. Genetic variations can cause differences in the response of the organism to the drug.
Identifier: PW:0001125
Parent terms: is a axitinib drug pathway
Evidence codes: ISO sequence orthology

Genes annotated directly (3):
- Kdr (kinase insert domain protein receptor): ISO PMID:22170007
- Flt1 (FMS-like tyrosine kinase 1): ISO PMID:22170007
- Flt4 (FMS-like tyrosine kinase 4): ISO PMID:22170007
